Protein homeostasis > ubiquitin-proteasome system > 26S proteasome > 19S regulatory particle > non-ATPase components > regulatory component RPN12
Calamus simplicifolius, MapMan bin assignment (PLAZA 5.0)

Identifier: 19.2.5.2.2.11
Parent bin: Protein homeostasis > ubiquitin-proteasome system > 26S proteasome > 19S regulatory particle > non-ATPase components

Genes assigned to this bin (2):
- CALSI_Maker00025107
- CALSI_Maker00041098
